Organism: Oryza glaberrima
Source: PlantRegMap (part 11 of 13)

Genes with the motif in their promoter, continued:
EPlOGLG00000001863, ORGLA07G0020400, EPlOGLG00000036153, EPlOGLG00000023725, ORGLA10G0092100, ORGLA06G0075100, ORGLA05G0235000, EPlOGLG00000021229, ORGLA01G0249000, EPlOGLG00000019390, ORGLA09G0168300, ORGLA06G0221700, ORGLA12G0207000, ORGLA07G0047000, ORGLA04G0017000, ORGLA09G0069000, ORGLA03G0335100, ORGLA08G0231300, ORGLA06G0286700, ORGLA06G0008800, ORGLA06G0135900, ORGLA08G0008600, EPlOGLG00000018636, EPlOGLG00000039291, ORGLA01G0001100,
ORGLA05G0039200, EPlOGLG00000009282, EPlOGLG00000007996, EPlOGLG00000032612, ORGLA02G0203300, EPlOGLG00000009153, ORGLA07G0032600, ORGLA02G0057400, ORGLA06G0014000, ORGLA03G0263200, EPlOGLG00000001627, ORGLA03G0196100, ORGLA02G0261800, ORGLA08G0150800, EPlOGLG00000012610, EPlOGLG00000018542, ORGLA04G0000400, ORGLA11G0189300, ORGLA08G0093900, EPlOGLG00000001987, EPlOGLG00000002298, EPlOGLG00000034042, ORGLA03G0131300, ORGLA01G0328300, ORGLA11G0113700,
EPlOGLG00000024638, EPlOGLG00000004488, ORGLA07G0048900, ORGLA03G0092800, ORGLA03G0131600, ORGLA09G0167900, ORGLA05G0201500, ORGLA10G0053400, EPlOGLG00000036074, ORGLA04G0151500, ORGLA02G0268400, ORGLA01G0241200, ORGLA05G0191100, ORGLA08G0076600, ORGLA03G0012500, ORGLA03G0140500, EPlOGLG00000034445, EPlOGLG00000033707, ORGLA03G0072900, ORGLA07G0142900, ORGLA08G0163900, ORGLA01G0401600, ORGLA03G0122700, ORGLA04G0041700, EPlOGLG00000038912,
ORGLA05G0118500, ORGLA02G0023900, ORGLA03G0227400, ORGLA05G0030300, ORGLA07G0066700, ORGLA03G0289900, ORGLA12G0191900, EPlOGLG00000034616, ORGLA10G0102100, ORGLA04G0026500, ORGLA07G0145300, ORGLA03G0141100, ORGLA08G0111800, ORGLA04G0175400, EPlOGLG00000033097, EPlOGLG00000020849, ORGLA08G0173000, ORGLA09G0161800, ORGLA02G0097900, ORGLA09G0138700, ORGLA03G0227100, ORGLA07G0016300, EPlOGLG00000012025, ORGLA06G0109700, ORGLA03G0358400,
ORGLA12G0131100, EPlOGLG00000033402, EPlOGLG00000024481, ORGLA06G0110500, ORGLA03G0202000, ORGLA06G0090500, EPlOGLG00000038654, EPlOGLG00000029760, EPlOGLG00000018477, ORGLA08G0230100, ORGLA11G0012400, ORGLA12G0113800, EPlOGLG00000015153, ORGLA07G0154200, ORGLA01G0401800, ORGLA07G0029600, ORGLA03G0129000, ORGLA04G0118500, ORGLA04G0110600, ORGLA06G0293900, ORGLA04G0237800, ORGLA10G0148000, ORGLA01G0148800, EPlOGLG00000019102, ORGLA05G0000200,
ORGLA09G0018600, ORGLA01G0230100, ORGLA02G0353100, ORGLA03G0065900, ORGLA11G0034400, ORGLA01G0178400, ORGLA06G0240400, ORGLA06G0018700, ORGLA02G0147200, ORGLA11G0164500, ORGLA03G0063500, ORGLA06G0006300, ORGLA02G0199300, EPlOGLG00000018615, ORGLA03G0041500, ORGLA01G0013600, ORGLA01G0061700, ORGLA04G0096800, ORGLA07G0057400, ORGLA03G0044200, EPlOGLG00000036125, ORGLA10G0082000, ORGLA04G0212700, ORGLA02G0226300, ORGLA11G0135600,
ORGLA11G0212300, ORGLA03G0320300, ORGLA02G0238800, ORGLA11G0091300, ORGLA08G0222800, EPlOGLG00000032155, ORGLA12G0015200, ORGLA02G0103100, ORGLA05G0231500, ORGLA03G0362500, ORGLA02G0000800, ORGLA01G0276300, ORGLA01G0085100, ORGLA01G0043700, ORGLA12G0083700, ORGLA03G0324100, ORGLA10G0082800, ORGLA06G0035000, ORGLA03G0152800, EPlOGLG00000018763, EPlOGLG00000032265, ORGLA07G0255000, ORGLA05G0235100, EPlOGLG00000008251, ORGLA08G0212400,
ORGLA04G0131200, ORGLA06G0165000, ORGLA09G0144900, EPlOGLG00000035052, ORGLA01G0376800, EPlOGLG00000029441, ORGLA08G0236400, ORGLA04G0097100, ORGLA02G0143200, ORGLA07G0185300, ORGLA05G0158100, ORGLA07G0249400, ORGLA02G0009300, ORGLA01G0080400, ORGLA05G0184100, ORGLA11G0090000, EPlOGLG00000024984, ORGLA07G0243300, EPlOGLG00000023108, EPlOGLG00000019239, ORGLA02G0180600, ORGLA03G0364500, ORGLA01G0379900, EPlOGLG00000027003, EPlOGLG00000032268,
ORGLA04G0011200, EPlOGLG00000019700, ORGLA04G0072000, EPlOGLG00000011398, ORGLA03G0239400, ORGLA03G0355200, ORGLA09G0128800, ORGLA01G0243900, ORGLA01G0049700, ORGLA07G0210600, ORGLA04G0041800, ORGLA11G0132700, ORGLA03G0119800, EPlOGLG00000009398, ORGLA06G0195700, ORGLA03G0343600, ORGLA01G0251000, EPlOGLG00000030524, EPlOGLG00000001920, ORGLA03G0302100, ORGLA09G0169600, EPlOGLG00000040833, ORGLA06G0222000, ORGLA03G0330900, ORGLA07G0160200,
EPlOGLG00000010253, ORGLA11G0209800, ORGLA04G0049800, ORGLA09G0058800, ORGLA02G0103500, ORGLA06G0235800, ORGLA01G0306800, ORGLA01G0322000, EPlOGLG00000020054, ORGLA09G0144700, ORGLA11G0069600, ORGLA11G0052000, EPlOGLG00000036349, ORGLA04G0154500, ORGLA05G0053200, ORGLA02G0340300, EPlOGLG00000030522, ORGLA10G0009800, ORGLA07G0254300, ORGLA01G0085900, ORGLA01G0348500, ORGLA12G0042600, ORGLA12G0142100, ORGLA04G0247800, ORGLA12G0125800,
ORGLA03G0328300, ORGLA06G0225900, ORGLA06G0089700, ORGLA09G0114900, ORGLA12G0034700, ORGLA08G0030100, ORGLA01G0094800, ORGLA03G0047400, ORGLA01G0047100, EPlOGLG00000034239, ORGLA01G0324300, ORGLA07G0252000, ORGLA04G0002600, EPlOGLG00000015174, ORGLA11G0141400, ORGLA01G0051900, ORGLA03G0007400, ORGLA03G0069700, ORGLA02G0006200, ORGLA02G0172700, ORGLA03G0045800, ORGLA03G0098800, ORGLA08G0229700, EPlOGLG00000001910, ORGLA01G0196800,
ORGLA07G0164800, EPlOGLG00000015040, ORGLA01G0374000, ORGLA12G0024700, EPlOGLG00000034124, EPlOGLG00000040335, ORGLA04G0189400, ORGLA01G0127600, ORGLA07G0116800, ORGLA06G0286300, ORGLA02G0309700, ORGLA08G0177200, ORGLA03G0021000, EPlOGLG00000001467, EPlOGLG00000030823, EPlOGLG00000004050, EPlOGLG00000034342, ORGLA03G0283500, ORGLA02G0262500, EPlOGLG00000025488, ORGLA05G0105500, EPlOGLG00000002124, EPlOGLG00000025632, ORGLA08G0076700, ORGLA02G0084000,
EPlOGLG00000005354, ORGLA01G0302800, EPlOGLG00000033945, EPlOGLG00000007805, ORGLA01G0058500, ORGLA07G0184000, ORGLA03G0176900, ORGLA05G0055400, ORGLA05G0044200, ORGLA01G0144100, ORGLA03G0220900, ORGLA07G0130500, ORGLA08G0039900, ORGLA10G0076200, ORGLA03G0271400, EPlOGLG00000027946, ORGLA01G0346000, ORGLA08G0139800, EPlOGLG00000031528, ORGLA02G0087400, ORGLA03G0255400, ORGLA01G0261400, ORGLA01G0327600, ORGLA03G0040700, ORGLA01G0155000,
ORGLA05G0220600, ORGLA06G0167500, EPlOGLG00000025015, ORGLA02G0061800, ORGLA07G0234000, ORGLA12G0197200, ORGLA05G0009400, ORGLA07G0023900, ORGLA08G0192800, ORGLA08G0229600, ORGLA01G0255700, EPlOGLG00000017158, ORGLA11G0034800, ORGLA10G0009000, ORGLA02G0326400, ORGLA11G0201000, ORGLA03G0016700, ORGLA10G0017000, ORGLA11G0128900, ORGLA04G0081500, ORGLA07G0169200, ORGLA05G0214400, ORGLA08G0171300, EPlOGLG00000026667, EPlOGLG00000041068,
EPlOGLG00000026113, ORGLA05G0124500, EPlOGLG00000031464, ORGLA04G0112300, ORGLA03G0368400, EPlOGLG00000024253, EPlOGLG00000019898, ORGLA02G0024500, ORGLA11G0068500, ORGLA03G0358800, ORGLA08G0226300, ORGLA03G0295700, ORGLA06G0178600, ORGLA02G0169000, ORGLA01G0163600, ORGLA02G0093300, EPlOGLG00000037311, EPlOGLG00000037101, EPlOGLG00000035101, ORGLA03G0275700, ORGLA03G0134600, EPlOGLG00000012424, ORGLA09G0132900, EPlOGLG00000012372, EPlOGLG00000025079,
ORGLA12G0183800, ORGLA06G0039900, ORGLA06G0073300, ORGLA01G0066200, ORGLA06G0155700, ORGLA12G0108500, ORGLA01G0357600, ORGLA05G0200500, ORGLA06G0078800, ORGLA05G0018200, ORGLA01G0364900, ORGLA03G0392100, ORGLA09G0027400, ORGLA06G0209100, ORGLA03G0206500, ORGLA08G0125300, ORGLA01G0080900, ORGLA05G0145200, ORGLA08G0013300, ORGLA06G0201000, ORGLA08G0024300, ORGLA06G0064100, EPlOGLG00000027069, ORGLA08G0001400, ORGLA07G0083800,
ORGLA07G0243600, ORGLA10G0021000, EPlOGLG00000031793, EPlOGLG00000039007, ORGLA06G0280100, EPlOGLG00000010469, ORGLA12G0036600, ORGLA01G0367800, EPlOGLG00000002696, EPlOGLG00000033117, ORGLA04G0208000, ORGLA01G0229800, EPlOGLG00000002529, EPlOGLG00000031507, ORGLA04G0166500, ORGLA05G0129400, ORGLA12G0167300, EPlOGLG00000028637, ORGLA02G0329000, ORGLA04G0038900, ORGLA04G0219900, ORGLA06G0067500, EPlOGLG00000033298, ORGLA12G0119000, ORGLA12G0164400,
EPlOGLG00000020051, EPlOGLG00000029327, ORGLA03G0026700, ORGLA10G0054900, EPlOGLG00000017990, ORGLA02G0287100, ORGLA06G0066200, ORGLA08G0031800, EPlOGLG00000002489, ORGLA08G0161100, ORGLA12G0181900, EPlOGLG00000019325, ORGLA11G0093000, ORGLA03G0113100, ORGLA07G0174100, ORGLA01G0098700, ORGLA06G0248700, EPlOGLG00000030452, ORGLA02G0095000, EPlOGLG00000032653, ORGLA11G0009200, ORGLA07G0266200, ORGLA12G0206400, ORGLA11G0081300, ORGLA04G0150200,
ORGLA07G0171700, ORGLA09G0081200, EPlOGLG00000019909, ORGLA10G0005400, ORGLA03G0160500, ORGLA01G0388600, ORGLA04G0206900, ORGLA07G0193900, ORGLA01G0336300, EPlOGLG00000003102, ORGLA05G0146100, ORGLA10G0060000, ORGLA01G0020900, ORGLA11G0111600, ORGLA04G0019600, ORGLA07G0067200, ORGLA04G0259400, ORGLA12G0139600, EPlOGLG00000002310, ORGLA06G0163700, EPlOGLG00000022385, ORGLA01G0214700, ORGLA01G0010000, ORGLA06G0231400, ORGLA04G0227700,
ORGLA01G0011900, ORGLA09G0100400, EPlOGLG00000032222, ORGLA08G0046600, EPlOGLG00000019513, ORGLA04G0264800, ORGLA02G0158600, ORGLA01G0032800, EPlOGLG00000020943, ORGLA07G0015000, ORGLA05G0129100, EPlOGLG00000030186, ORGLA03G0111000, ORGLA07G0040200, ORGLA06G0102200, ORGLA07G0224400, ORGLA05G0073200, ORGLA06G0043300, EPlOGLG00000024520, EPlOGLG00000029596, EPlOGLG00000035625, EPlOGLG00000029551, ORGLA12G0049800, ORGLA07G0077400, ORGLA01G0102400,
ORGLA03G0060100, ORGLA12G0034200, EPlOGLG00000003009, ORGLA09G0114700, EPlOGLG00000030029, ORGLA08G0046700, EPlOGLG00000002052, ORGLA01G0068000, ORGLA02G0007700, ORGLA02G0045900, ORGLA08G0018800, ORGLA01G0399000, EPlOGLG00000009032, EPlOGLG00000037136, ORGLA02G0236300, ORGLA03G0005700, EPlOGLG00000025451, ORGLA08G0021500, ORGLA09G0083800, ORGLA03G0359000, EPlOGLG00000034413, ORGLA03G0036700, ORGLA01G0060200, ORGLA06G0215300, ORGLA12G0196900,
ORGLA02G0257300, EPlOGLG00000019932, ORGLA03G0350200, ORGLA12G0042000, ORGLA01G0063000, EPlOGLG00000004568, ORGLA04G0221000, EPlOGLG00000032170, EPlOGLG00000018793, EPlOGLG00000017421, EPlOGLG00000028641, ORGLA01G0034200, EPlOGLG00000001615, ORGLA07G0142800, ORGLA10G0141400, ORGLA03G0094000, ORGLA03G0373400, ORGLA12G0007200, ORGLA07G0004600, ORGLA02G0192100, ORGLA06G0034800, ORGLA12G0186800, ORGLA04G0254400, EPlOGLG00000040813, ORGLA08G0127600,
ORGLA10G0081900, EPlOGLG00000032207, ORGLA03G0322500, ORGLA11G0130800, ORGLA02G0129300, EPlOGLG00000039852, ORGLA02G0031100, ORGLA07G0161500, EPlOGLG00000023650, ORGLA04G0177900, ORGLA11G0142000, EPlOGLG00000003395, ORGLA05G0039900, ORGLA06G0104700, EPlOGLG00000031370, ORGLA08G0027100, ORGLA12G0201700, EPlOGLG00000001913, ORGLA12G0187700, ORGLA12G0123300, eif(iso)4g, ORGLA04G0252600, ORGLA03G0367200, EPlOGLG00000024557, ORGLA07G0042500,
ORGLA02G0008100, EPlOGLG00000001829, ORGLA01G0383900, EPlOGLG00000033667, ORGLA10G0115900, EPlOGLG00000017657, ORGLA06G0211700, ORGLA04G0107000, ORGLA11G0101000, EPlOGLG00000033297, ORGLA01G0394100, ORGLA02G0246900, ORGLA01G0354800, ORGLA06G0204000, ORGLA06G0156300, ORGLA02G0306200, EPlOGLG00000012383, ORGLA11G0216000, EPlOGLG00000038163, ORGLA08G0152900, ORGLA01G0403300, ORGLA03G0044800, ORGLA07G0160600, ORGLA03G0306900, ORGLA03G0263500,
EPlOGLG00000030743, ORGLA05G0214500, ORGLA06G0097800, ORGLA01G0332800, ORGLA06G0032100, ORGLA11G0049100, ORGLA07G0262700, ORGLA07G0076400, EPlOGLG00000028652, ORGLA12G0178700, ORGLA01G0159700, ORGLA01G0048700, ORGLA01G0026200, ORGLA06G0217400, ORGLA08G0130500, ORGLA06G0169600, ORGLA11G0208000, EPlOGLG00000040419, EPlOGLG00000003148, ORGLA10G0127100, ORGLA06G0183500, ORGLA03G0368900, EPlOGLG00000021756, EPlOGLG00000038618, ORGLA01G0334400,
ORGLA02G0018600, ORGLA05G0071800, ORGLA03G0359700, ORGLA04G0136900, ORGLA01G0244800, ORGLA09G0039000, EPlOGLG00000007509, ORGLA04G0181300, ORGLA10G0027800, ORGLA02G0260400, ORGLA07G0019500, ORGLA01G0192700, EPlOGLG00000032306, ORGLA04G0176400, EPlOGLG00000001567, ORGLA04G0054000, ORGLA06G0063100, EPlOGLG00000034431, ORGLA01G0085700, ORGLA08G0135800, EPlOGLG00000018866, Ogl12g0089G06_4, ORGLA01G0078000, EPlOGLG00000007892, EPlOGLG00000023693,
ORGLA03G0349400, ORGLA10G0085600, EPlOGLG00000034096, ORGLA02G0248900, EPlOGLG00000024565, EPlOGLG00000001716, EPlOGLG00000020308, ORGLA12G0030800, ORGLA02G0231800, ORGLA02G0324400, ORGLA12G0175000, ORGLA02G0032800, ORGLA02G0308700, ORGLA07G0124400, EPlOGLG00000024413, EPlOGLG00000017188, ORGLA04G0098600, ORGLA11G0078500, ORGLA05G0154500, ORGLA02G0178100, ORGLA03G0223500, ORGLA01G0007700, EPlOGLG00000001919, ORGLA11G0169500, ORGLA06G0119300,
EPlOGLG00000033982, ORGLA03G0266200, ORGLA02G0035700, ORGLA06G0060300, ORGLA01G0065300, EPlOGLG00000036157, ORGLA02G0114300, ORGLA03G0337500, ORGLA04G0263100, EPlOGLG00000019944, ORGLA03G0259500, ORGLA06G0003100, ORGLA03G0227800, ORGLA07G0090000, EPlOGLG00000020085, ORGLA01G0210400, ORGLA07G0048200, ORGLA04G0152900, EPlOGLG00000018495, ORGLA02G0321400, ORGLA06G0083500, EPlOGLG00000004681, EPlOGLG00000011247, ORGLA07G0268600, EPlOGLG00000004456,
ORGLA07G0153400, ORGLA07G0167600, ORGLA05G0134400, ORGLA01G0399400, EPlOGLG00000031723, ORGLA12G0003500, ORGLA10G0145100, EPlOGLG00000029987, EPlOGLG00000021964, ORGLA06G0008100, ORGLA09G0121100, ORGLA06G0275900, ORGLA03G0181600, ORGLA11G0141600, ORGLA07G0254500, ORGLA02G0116300, ORGLA10G0098300, ORGLA08G0225700, ORGLA05G0203100, EPlOGLG00000011245, ORGLA12G0199900, ORGLA04G0262000, ORGLA08G0112200, ORGLA04G0205100, EPlOGLG00000031653,
ORGLA10G0000300, ORGLA03G0272200, ORGLA07G0130200, EPlOGLG00000036343, EPlOGLG00000034544, ORGLA08G0222400, EPlOGLG00000024506, EPlOGLG00000024071, ORGLA09G0120700, ORGLA03G0035300, ORGLA10G0110100, EPlOGLG00000034287, ORGLA03G0322400, EPlOGLG00000023730, ORGLA06G0249300, ORGLA04G0092800, EPlOGLG00000004550, ORGLA02G0060700, ORGLA05G0002500, ORGLA02G0200100, ORGLA03G0122800, EPlOGLG00000031077, ORGLA03G0352500, ORGLA06G0183900, EPlOGLG00000005805,
ORGLA02G0151000, ORGLA03G0334500, ORGLA05G0017000, ORGLA12G0152300, ORGLA01G0017800, ORGLA04G0188200, ORGLA06G0102600, ORGLA05G0143800, ORGLA07G0165500, EPlOGLG00000031836, ORGLA02G0315500, ORGLA09G0118500, ORGLA03G0192700, EPlOGLG00000018492, ORGLA06G0026300, EPlOGLG00000019214, EPlOGLG00000016853, EPlOGLG00000009484, ORGLA03G0336800, ORGLA03G0016600, ORGLA01G0043800, ORGLA06G0286500, EPlOGLG00000020109, ORGLA06G0184600, ORGLA07G0243200,
ORGLA06G0069800, ORGLA04G0185300, ORGLA02G0055400, ORGLA01G0284000, ORGLA01G0141400, ORGLA03G0153200, ORGLA06G0165800, ORGLA05G0092100, ORGLA01G0226100, ORGLA01G0002500, ORGLA10G0146400, ORGLA12G0085500, ORGLA09G0178000, ORGLA11G0146000, ORGLA07G0217400, ORGLA06G0218800, ORGLA12G0141700, ORGLA01G0135800, ORGLA12G0095700, ORGLA02G0274600, ORGLA03G0201600, ORGLA10G0143900, ORGLA12G0160200, ORGLA06G0062500, ORGLA04G0161200,
ORGLA08G0059800, ORGLA05G0163700, ORGLA02G0029700, ORGLA11G0145300, ORGLA11G0183200, EPlOGLG00000020000, EPlOGLG00000007789, ORGLA03G0384900, ORGLA11G0028300, ORGLA02G0132200, ORGLA05G0089100, ORGLA07G0169000, ORGLA09G0101100, ORGLA08G0194000, EPlOGLG00000008679, ORGLA01G0277700, ORGLA10G0030800, ORGLA08G0006100, ORGLA07G0053200, ORGLA11G0150900, EPlOGLG00000001818, ORGLA05G0144000, ORGLA07G0024500, ORGLA12G0112400, EPlOGLG00000013778,
EPlOGLG00000015255, ORGLA05G0005500, ORGLA03G0267600, ORGLA10G0114100, ORGLA11G0032800, EPlOGLG00000033903, ORGLA03G0099100, ORGLA02G0359900, ORGLA01G0027800, ORGLA10G0023100, ORGLA05G0037100, ORGLA02G0155100, ORGLA08G0112500, EPlOGLG00000029451, ORGLA07G0177900, ORGLA09G0045500, ORGLA02G0016300, ORGLA01G0090200, ORGLA04G0091600, ORGLA08G0180800, ORGLA11G0064500, ORGLA09G0071700, ORGLA06G0062200, ORGLA10G0108100, ORGLA04G0171900,
ORGLA01G0353600, ORGLA10G0096800, EPlOGLG00000025478, ORGLA05G0035100, ORGLA05G0101500, ORGLA01G0393700, ORGLA01G0340600, ORGLA02G0200900, EPlOGLG00000029866, EPlOGLG00000014679, ORGLA05G0019400, EPlOGLG00000024840, EPlOGLG00000022313, ORGLA03G0264100, ORGLA10G0050700, ORGLA11G0116400, ORGLA01G0030200, ORGLA02G0056200, ORGLA04G0059500, EPlOGLG00000020194, EPlOGLG00000031533, ORGLA07G0001800, ORGLA09G0122100, ORGLA09G0063800, ORGLA06G0096400,
ORGLA06G0151300, ORGLA12G0166400, EPlOGLG00000038724, EPlOGLG00000014775, ORGLA01G0126800, EPlOGLG00000038646, EPlOGLG00000033979, ORGLA06G0167700, EPlOGLG00000014745, ORGLA06G0118300, ORGLA03G0276000, ORGLA08G0227400, EPlOGLG00000040227, ORGLA12G0036700, ORGLA11G0112800, ORGLA03G0303500, ORGLA07G0044100, ORGLA11G0078000, EPlOGLG00000030586, ORGLA06G0238700, ORGLA10G0027000, ORGLA03G0268600, ORGLA05G0172300, EPlOGLG00000024515, EPlOGLG00000034169,
EPlOGLG00000013579, ORGLA03G0208900, ORGLA03G0322800, ORGLA12G0155900, ORGLA05G0217100, EPlOGLG00000020036, EPlOGLG00000009618, EPlOGLG00000018717, ORGLA05G0010400, ORGLA03G0272000, EPlOGLG00000029812, ORGLA08G0010700, EPlOGLG00000018494, EPlOGLG00000025984, ORGLA09G0069200, ORGLA06G0128800, ORGLA06G0034600, EPlOGLG00000015025, EPlOGLG00000025492, ORGLA07G0191700, ORGLA07G0145800, ORGLA07G0049600, ORGLA12G0190900, EPlOGLG00000034206, ORGLA11G0064700,
ORGLA07G0063900, ORGLA08G0001200, ORGLA09G0141600, ORGLA05G0190600, ORGLA06G0052500, ORGLA05G0139000, ORGLA07G0015100, ORGLA05G0039800, ORGLA06G0179100, ORGLA10G0096700, EPlOGLG00000016059, ORGLA06G0074400, ORGLA07G0258200, ORGLA01G0021100, ORGLA06G0035500, ORGLA04G0069000, ORGLA01G0366600, ORGLA04G0008200, ORGLA01G0024900, ORGLA01G0100600, EPlOGLG00000025491, ORGLA11G0032600, ORGLA05G0121200, ORGLA08G0128700, ORGLA01G0211200,
ORGLA07G0149000, ORGLA10G0107900, ORGLA03G0030600, EPlOGLG00000019893, ORGLA10G0091000, EPlOGLG00000033632, EPlOGLG00000041071, ORGLA05G0142700, ORGLA05G0028400, ORGLA08G0216700, ORGLA07G0233600, ORGLA03G0194600, ORGLA06G0286400, ORGLA02G0229500, ORGLA08G0178400, ORGLA12G0157000, ORGLA11G0028100, ORGLA10G0119400, ORGLA02G0293700, ORGLA03G0050500, ORGLA01G0001500, EPlOGLG00000035897, ORGLA08G0143900, ORGLA02G0072200, ORGLA03G0187300,
ORGLA04G0130600, ORGLA07G0204000, EPlOGLG00000040943, ORGLA05G0115400, EPlOGLG00000040540, ORGLA09G0079400, ORGLA03G0129900, ORGLA10G0137500, ORGLA01G0225800, EPlOGLG00000038142, ORGLA05G0201000, ORGLA09G0136800, EPlOGLG00000020084, ORGLA03G0064400, ORGLA12G0091200, ORGLA03G0063800, ORGLA12G0009600, ORGLA12G0061400, EPlOGLG00000024982, EPlOGLG00000001803, ORGLA09G0127400, ORGLA05G0182600, EPlOGLG00000035881, ORGLA01G0214000, ORGLA12G0075400,
ORGLA03G0009400, EPlOGLG00000034978, ORGLA03G0174800, ORGLA06G0073500, ORGLA10G0158900, ORGLA01G0151600, ORGLA09G0064500, ORGLA02G0031300, ORGLA03G0331500, ORGLA12G0140400, ORGLA02G0341400, ORGLA02G0171600, EPlOGLG00000003944, ORGLA01G0105600, ORGLA03G0072500, ORGLA09G0166200, ORGLA11G0215900, ORGLA02G0252700, EPlOGLG00000009435, ORGLA09G0000600, ORGLA03G0339700, ORGLA10G0014300, ORGLA01G0108500, ORGLA03G0343700, ORGLA06G0041300,
ORGLA01G0368000, ORGLA06G0189400, ORGLA04G0136300, ORGLA08G0212000, EPlOGLG00000018534, EPlOGLG00000025428, EPlOGLG00000018775, ORGLA01G0321300, ORGLA11G0181000, ORGLA01G0280400, EPlOGLG00000028295, EPlOGLG00000004358, ORGLA10G0013000, ORGLA04G0106600, ORGLA01G0401200, ORGLA04G0243500, ORGLA05G0121600, ORGLA03G0146500, ORGLA09G0129300, ORGLA05G0204900, ORGLA10G0033900, EPlOGLG00000002399, ORGLA11G0013100, ORGLA10G0108200, ORGLA03G0174000,
ORGLA05G0100000, ORGLA01G0154200, ORGLA06G0071300, ORGLA07G0061600, ORGLA01G0157600, ORGLA03G0166500, ORGLA07G0183800, ORGLA08G0133000, ORGLA04G0137900, ORGLA04G0055100, ORGLA06G0221900, ORGLA06G0182000, ORGLA02G0030500, ORGLA06G0142600, ORGLA02G0074500, ORGLA07G0085900, ORGLA11G0110500, ORGLA03G0356100, EPlOGLG00000029700, ORGLA11G0027800, ORGLA07G0089700, ORGLA08G0217500, ORGLA06G0265300, ORGLA08G0154700, ORGLA07G0235400,
ORGLA05G0149900, EPlOGLG00000030143, ORGLA06G0171200, ORGLA03G0112500, ORGLA01G0248200, ORGLA05G0037700, ORGLA12G0093000, ORGLA03G0316100, ORGLA12G0152800, ORGLA11G0087600, ORGLA03G0337300, ORGLA04G0174500, ORGLA07G0257000, ORGLA08G0010900, ORGLA01G0060800, EPlOGLG00000033690, EPlOGLG00000034468, ORGLA01G0399700, ORGLA06G0036800, ORGLA03G0017400, ORGLA11G0055200, ORGLA02G0036300, EPlOGLG00000032758, EPlOGLG00000002837, ORGLA03G0119200,
ORGLA01G0262800, ORGLA09G0150800, ORGLA02G0063700, ORGLA02G0149000, ORGLA03G0360700, ORGLA06G0210500, ORGLA11G0128600, ORGLA07G0206700, EPlOGLG00000020291, ORGLA06G0170000, EPlOGLG00000005080, ORGLA09G0106800, ORGLA02G0259900, ORGLA09G0143000, ORGLA04G0256700, ORGLA01G0086300, ORGLA01G0383700, ORGLA08G0031300, EPlOGLG00000030152, ORGLA04G0110900, ORGLA09G0077700, ORGLA12G0137700, EPlOGLG00000036247, ORGLA02G0077600, ORGLA05G0078700,
ORGLA12G0024600, EPlOGLG00000029886, ORGLA03G0282200, ORGLA12G0185800, ORGLA06G0131100, ORGLA06G0295100, ORGLA02G0126900, ORGLA03G0404700, ORGLA10G0030100, ORGLA09G0001300, ORGLA07G0067000, ORGLA03G0043700, ORGLA08G0040800, ORGLA03G0404400, EPlOGLG00000033606, EPlOGLG00000018848, EPlOGLG00000003071, ORGLA10G0064800, ORGLA05G0194300, ORGLA06G0226900, ORGLA11G0202900, ORGLA01G0254000, EPlOGLG00000032470, EPlOGLG00000032981, ORGLA06G0121000,
ORGLA03G0357000, EPlOGLG00000019247, EPlOGLG00000033418, ORGLA02G0181000, ORGLA09G0028900, EPlOGLG00000014641, ORGLA12G0080600, ORGLA09G0085700, ORGLA02G0137900, ORGLA04G0252900, ORGLA02G0315800, ORGLA03G0008900, ORGLA10G0020900, EPlOGLG00000018117, ORGLA09G0153700, ORGLA02G0267600, ORGLA04G0242600, ORGLA08G0226200, ORGLA05G0210200, EPlOGLG00000011417, ORGLA01G0070200, ORGLA07G0032900, ORGLA02G0051700, ORGLA02G0028300, ORGLA01G0279800,
ORGLA07G0186100, ORGLA03G0361200, EPlOGLG00000038172, ORGLA02G0168800, ORGLA08G0195400, ORGLA04G0122100, EPlOGLG00000027732, ORGLA03G0200800, ORGLA06G0061800, ORGLA01G0182100, ORGLA06G0075700, ORGLA08G0091300, ORGLA04G0106400, ORGLA03G0014900, ORGLA01G0042200, ORGLA03G0370300, EPlOGLG00000013133, ORGLA12G0170100, ORGLA06G0044200, ORGLA03G0412700, ORGLA03G0259000, EPlOGLG00000004368, ORGLA11G0166400, ORGLA09G0121300, ORGLA04G0185500,
ORGLA10G0092600, ORGLA08G0015700, EPlOGLG00000021812, ORGLA01G0399900, EPlOGLG00000027714, ORGLA03G0310100, EPlOGLG00000013402, ORGLA09G0036100, ORGLA06G0180100, ORGLA03G0236700, ORGLA05G0143200, ORGLA10G0089000, ORGLA06G0128400, ORGLA06G0237300, ORGLA06G0147400, ORGLA08G0159900, ORGLA01G0260100, ORGLA12G0161700, ORGLA06G0052400, ORGLA06G0214800, ORGLA04G0234200, ORGLA11G0033000, PFK, ORGLA09G0093700, ORGLA07G0103400,
EPlOGLG00000040254, ORGLA07G0050900, EPlOGLG00000030339, ORGLA11G0059400, ORGLA11G0125100, EPlOGLG00000022640, ORGLA02G0023100, ORGLA07G0235300, EPlOGLG00000023779, ORGLA03G0365500, ORGLA03G0308000, ORGLA03G0285300, EPlOGLG00000036475, ORGLA02G0299700, ORGLA04G0265600, ORGLA11G0136000, ORGLA07G0266600, ORGLA04G0206200, EPlOGLG00000031431, EPlOGLG00000032221, EPlOGLG00000023392, ORGLA11G0219700, ORGLA02G0016600, EPlOGLG00000036947, ORGLA06G0219500,
ORGLA09G0145800, ORGLA10G0033300, EPlOGLG00000041047, ORGLA01G0293400, ORGLA07G0262800, ORGLA02G0307500, ORGLA05G0060900, ORGLA01G0034600, ORGLA11G0198100, ORGLA11G0079800, ORGLA11G0141500, ORGLA06G0230400, ORGLA06G0256200, ORGLA05G0097800, ORGLA08G0161800, ORGLA01G0325700, ORGLA01G0074200, EPlOGLG00000002246, EPlOGLG00000021102, ORGLA02G0291700, ORGLA03G0370200, ORGLA10G0132600, ORGLA03G0378200, ORGLA09G0068300, ORGLA07G0204400,
ORGLA06G0155500, ORGLA09G0085900, EPlOGLG00000028377, ORGLA03G0338800, ORGLA01G0017100, EPlOGLG00000024619, ORGLA04G0271300, EPlOGLG00000020375, ORGLA12G0189600, ORGLA08G0012000, ORGLA03G0132200, ORGLA06G0288400, ORGLA08G0074600, ORGLA05G0172000, ORGLA05G0023200, ORGLA07G0143000, ORGLA06G0112200, ORGLA05G0232500, ORGLA01G0144200, ORGLA12G0083900, ORGLA10G0123300, ORGLA05G0146600, ORGLA01G0067500, ORGLA07G0093600, EPlOGLG00000026488,
EPlOGLG00000031049, ORGLA07G0048800, ORGLA03G0205200, EPlOGLG00000034020, ORGLA10G0022400, ORGLA08G0070700, EPlOGLG00000034768, ORGLA01G0065500, EPlOGLG00000018835, ORGLA07G0035900, ORGLA11G0041000, ORGLA01G0141200, ORGLA03G0142200, ORGLA06G0212100, ORGLA06G0087700, EPlOGLG00000024499, ORGLA12G0007400, EPlOGLG00000012196, EPlOGLG00000001450, ORGLA08G0029800, ORGLA04G0160200, ORGLA03G0307900, ORGLA03G0134000, ORGLA04G0199900, ORGLA11G0045100,
EPlOGLG00000003623, ORGLA04G0135400, ORGLA08G0223200, ORGLA03G0237500, ORGLA07G0061400, ORGLA11G0025000, ORGLA05G0169600, ORGLA03G0167400, EPlOGLG00000040726, EPlOGLG00000002521, ORGLA01G0227100, EPlOGLG00000019720, ORGLA03G0289500, ORGLA07G0164700, ORGLA03G0295400, ORGLA03G0086700, ORGLA01G0243700, ORGLA12G0023100, ORGLA08G0124700, ORGLA08G0050700, ORGLA08G0082800, EPlOGLG00000025023, ORGLA04G0138800, ORGLA05G0031000, EPlOGLG00000027548,
EPlOGLG00000015935, EPlOGLG00000008392, ORGLA06G0235400, EPlOGLG00000028446, ORGLA04G0100400, ORGLA03G0320700, ORGLA01G0097800, EPlOGLG00000020223, ORGLA04G0115100, ORGLA04G0202800, ORGLA02G0113800, EPlOGLG00000016910, EPlOGLG00000022977, EPlOGLG00000025899, EPlOGLG00000006827, EPlOGLG00000019850, ORGLA03G0178700, ORGLA07G0216100, ORGLA05G0073800, ORGLA10G0125800, ORGLA06G0182400, ORGLA03G0164000, ORGLA02G0095100, ORGLA11G0130900, ORGLA02G0010100,
EPlOGLG00000039770, ORGLA01G0007200, ORGLA03G0312700, ORGLA07G0060400, ORGLA07G0051600, ORGLA03G0100400, ORGLA02G0267300, ORGLA02G0059200, ORGLA11G0072900, ORGLA07G0239000, EPlOGLG00000002116, ORGLA08G0120800, ORGLA03G0065800, ORGLA07G0026500, ORGLA05G0231600, EPlOGLG00000025939, ORGLA04G0052900, ORGLA07G0118100, ORGLA11G0155400, ORGLA02G0245800, ORGLA10G0025300, ORGLA04G0054200, ORGLA03G0408200, ORGLA02G0020400, EPlOGLG00000020290,
EPlOGLG00000006045, ORGLA01G0116100, ORGLA02G0197900, ORGLA01G0407400, EPlOGLG00000031686, ORGLA03G0360900, EPlOGLG00000022363, ORGLA11G0220100, EPlOGLG00000028119, ORGLA02G0341000, EPlOGLG00000040151, ORGLA08G0040300, ORGLA01G0360600, ORGLA07G0242600, ORGLA11G0018400, EPlOGLG00000037393, ORGLA03G0133400, ORGLA10G0048900, ORGLA07G0233700, ORGLA08G0029600, ORGLA08G0181100, ORGLA02G0035600, EPlOGLG00000023123, EPlOGLG00000018745, ORGLA06G0052300,
EPlOGLG00000040611, ORGLA10G0132800, ORGLA04G0261400, ORGLA06G0029900, ORGLA02G0223100, ORGLA04G0124200, ORGLA01G0094400, ORGLA10G0147800, ORGLA01G0060700, EPlOGLG00000011462, ORGLA02G0208900, ORGLA02G0085400, EPlOGLG00000032740, ORGLA12G0204000, ORGLA01G0198600, EPlOGLG00000029179, ORGLA03G0319300, EPlOGLG00000035533, EPlOGLG00000033381, ORGLA01G0005700, ORGLA04G0213800, ORGLA06G0284800, ORGLA07G0179000, ORGLA02G0268300, ORGLA08G0013000,
ORGLA01G0078200, ORGLA07G0033300, ORGLA01G0102100, ORGLA07G0213200, ORGLA04G0201900, ORGLA02G0236100, ORGLA02G0037400, ORGLA06G0079900, EPlOGLG00000032289, EPlOGLG00000029014, ORGLA04G0079600, ORGLA04G0261600, ORGLA03G0411800, ORGLA05G0232800, ORGLA12G0149600, ORGLA08G0060800, ORGLA01G0309400, EPlOGLG00000027049, ORGLA10G0140400, ORGLA10G0038400, ORGLA05G0057600, ORGLA06G0208600, ORGLA07G0064800, EPlOGLG00000033860, ORGLA04G0057300,
ORGLA12G0134100, ORGLA01G0360800, ORGLA02G0061000, EPlOGLG00000018817, ORGLA01G0333800, ORGLA11G0055400, ORGLA11G0172600, ORGLA11G0096700, EPlOGLG00000033845, ORGLA04G0042700, ORGLA03G0034200, ORGLA02G0083700, ORGLA06G0186100, ORGLA07G0049400, ORGLA03G0274700, ORGLA01G0300600, ORGLA09G0034000, ORGLA07G0130400, ORGLA12G0060400, ORGLA08G0156800, ORGLA01G0396400, ORGLA01G0292000, ORGLA10G0139100, ORGLA01G0209500, EPlOGLG00000000767,
ORGLA02G0080700, ORGLA09G0087300, ORGLA03G0258700, ORGLA04G0230300, ORGLA01G0081600, ORGLA12G0107200, ORGLA09G0079500, ORGLA06G0106000, ORGLA02G0113500, ORGLA04G0259900, ORGLA09G0153400, ORGLA03G0289100, ORGLA07G0023500, ORGLA04G0099700, EPlOGLG00000004467, ORGLA07G0063200, EPlOGLG00000028334, EPlOGLG00000015805, ORGLA09G0062100, ORGLA06G0050200, EPlOGLG00000030806, ORGLA12G0161400, ORGLA01G0359300, ORGLA01G0114300, ORGLA08G0184100

Regulon: ORGLA08G0193700 targets
